Organism: Hoyosella altamirensis. Proteins placed by automatic annotation (unreviewed entries).

Sub-pathway: D-glyceraldehyde 3-phosphate and acetaldehyde from 2-deoxy-alpha-D-ribose 1-phosphate
Step 2 of 2: deoxyribose-phosphate aldolase (EC 4.1.2.4). Genes: deoC (FHU29_001953, A0A839RMX4)
  2-deoxy-D-ribose 5-phosphate = D-glyceraldehyde 3-phosphate + acetaldehyde [RHEA:12821]

Pathway: 2-deoxy-D-ribose 1-phosphate degradation (carbohydrate degradation) in Hoyosella altamirensis.
